A6JR44
Organism: Rattus norvegicus (translated from human by orthology)
Identifier: A6JR44

Regulation collected from pathway and interaction resources:
1. A6I0W4 activates A6JR44 [BioGRID, CellChatDB, CellPhoneDB, CellTalkDB, DIP, Guide2Pharma, HINT, HPRD, ICELLNET, InnateDB, IntAct, KEGG, KEGG-MEDICUS, LRdb, Lit-BM-17, SIGNOR, Wang, Wojtowicz2020, connectomeDB2020, iTALK, scConnect; PMID 36657039, 23954143, 26681673, 31757674, 26602187, 11015443, 12893276, 20587542, 21982860, 23417675, 27618663, 31802034, 12719480, 18841514, 21422170, 12889478]
2. Pdcd1lg2 activates A6JR44 [CellChatDB, CellPhoneDB, CellTalkDB, HINT, ICELLNET, InnateDB, IntAct, KEGG, KEGG-MEDICUS, Wang, Wojtowicz2020, connectomeDB2020, iTALK; PMID 23954143, 23223433, 31727844, 12893276, 20587542, 23417675, 12810690]
3. A0A8I6GI01 inhibits A6JR44 [HINT, IntAct, SIGNOR; PMID 15240681, 28046066, 32064351, 32437509]
4. A0A8I5ZNL0 acts on A6JR44 [Cellinker; PMID 32589946]
5. Cdk1 (Cyclin-dependent kinase 1) inhibits A6JR44 [SIGNOR; PMID 36104103]
6. Fcgr2al1 acts on A6JR44 [Cellinker; PMID 32589946]
7. Fcgr3 (Low affinity immunoglobulin gamma Fc region receptor III) acts on A6JR44 [Cellinker; PMID 32589946]
8. Pax5 inhibits A6JR44 [SPIKE; PMID 15676205]
9. Signalling regulators without a cited paper, each activates A6JR44: A0A8I5ZN08, A0A8I6A4N8, A0A8I6AEQ7, A0A8I6ANZ6, A6KRA3, Bmp4, Btla, Ifna1, Ifna4l1, LOC120103158, LOC120103159, LOC120103164 [Wang]
10. Binding partners, no direction known: A6K4I9 [BioGRID, InnateDB; PMID 21263070]